Methionine biosynthesis in Waddlia chondrophila WSU 86-1044

Genome GCF_000092785.1 (Chlamydiota); 3 of 10 orthologous groups present.

- MetC, Cystathionine gamma-synthase (COG0626; EC 2.5.1.48): WCW_RS05535 (WP_013182215.1, 382 aa)
  O-succinyl-L-homoserine + L-cysteine = L,L-cystathionine + succinate + H(+)
- MetE, Methionine synthase II (cobalamin-independent) (COG0620; EC 2.1.1.14): WCW_RS08360 (WP_013182782.1, 298 aa), WCW_RS08365 (WP_013182783.1, 386 aa)
  5-methyltetrahydropteroyltri-L-glutamate + L-homocysteine = tetrahydropteroyltri-L-glutamate + L-methionine
- MetK, S-adenosylmethionine synthetase (COG0192; EC 2.5.1.6): WCW_RS00600 (WP_013181230.1, 392 aa)
  L-methionine + ATP + H2O = S-adenosyl-L-methionine + phosphate + diphosphate
Not found in this genome: ThrA (COG0460), MetA (COG1897), MET2 (COG2021), MET17 (COG2873), MetH1 (COG0646), MetH2 (COG1410), MetK2 (COG1812)
